Organism: Erigeron canadensis
Source: MapMan bin assignment (PLAZA 5.0)

Genes assigned to this bin (2):
- ECA236G1255
- ECA236G1936

MapMan bin: Protein biosynthesis > translation initiation > Pre-Initiation Complex (PIC) module > eIF1 PIC assembly factor activity > assembly factor (eIF1A)
Identifier: 17.4.1.1.2
Parent bin: Protein biosynthesis > translation initiation > Pre-Initiation Complex (PIC) module > eIF1 PIC assembly factor activity
